# Coenzyme metabolism > tetrahydrofolate metabolism > pterin biosynthesis > dihydroneopterin aldolase

Organism: Lolium perenne
Source: MapMan bin assignment (PLAZA 5.0)

Genes assigned to this bin (1):
- V3.Lp_chr7_0.1G4546

Identifier: 7.5.2.3
Parent bin: Coenzyme metabolism > tetrahydrofolate metabolism > pterin biosynthesis
